Caffeine in myocytes
Organism: Mus musculus. WikiPathways WP5603.
This pathway was inferred from Homo sapiens pathway WP5603.gpml (WP5603_r142308) with a 90.0% conversion rate.
Classified as: smooth muscle cell; cell of skeletal muscle; cardiac muscle cell; muscle cell

Caffeine promotes intracellular calcium release by activating ryanodine receptors on the sarcoplasmic reticulum of skeletal and smooth muscle, enhancing muscle contraction.  Inspired by Figure 1 in Kumar and Lipshultz, 2019.

How the pathway is wired:
- Ca²⁺ [endoplasmic reticulum] -- Ca²⁺ [endoplasmic reticulum]
- Ca²⁺ [endoplasmic reticulum] stimulates Tnnc1:Tnnc2:Tnni1:Tnni2:Tnni3:Tnnt1:Tnnt2:Tnnt3 complex
- Tnnc1:Tnnc2:Tnni1:Tnni2:Tnni3:Tnnt1:Tnnt2:Tnnt3 complex binds (Tpm1, Tpm3, Tpm2, Tpm4)
- (Tpm1, Tpm3, Tpm2, Tpm4) binds (Acta1, Actc1, Actg1, Acta2, Actb, Actg2)
- (Acta1, Actc1, Actg1, Acta2, Actb, Actg2) binds Myosin
- Caffeine stimulates (Ryr1, Ryr2, Ryr3)
- (Ryr1, Ryr2, Ryr3) catalyses Ryr2 [endoplasmic reticulum]

Also drawn, without a connecting line: Myl1; Myl2; Myh1; MYH2; Myl3; Mylpf; Myh3; MYH4; MYH16; Myh6; Myh7; Myh8; Myh13; Excitation contraction coupling; Diaphragmatic contractility; Inotropy; Chronotropy; Myh11; Myl6; Myl9

Members (36): Ryr1, Ryr2, Ryr3, Tpm1, Tpm3, Tpm2, Tpm4, Acta1, Actc1, Actg1, Acta2, Actb, Actg2, Myh1, Myh3, Myh7, Myh2, Myh4, Myh6, Myh8, Myh13, Myl1, Myl3, Myl2, Mylpf, Myh11, Myl9, Myl6, Tnnc1, Tnnc2, Tnni1, Tnni2, Tnni3, Tnnt1, Tnnt2, Tnnt3

Compounds: Caffeine (CHEBI:27732), Ca²⁺ (CHEBI:29108)

Linked pathways: Blood vessels; Neurons; Myocytes
Diagram labels: Mechanism of action of caffeine on:; Skeletal muscle cell; Myocyte; Myosin heavy chain; Myosin light chain; Caffeine boosts muscle contraction by increasing calcium release from the sarcoplasmic reticulum.; Ryanodine receptor; Cardiac muscle cell; Myofilament; Troponin; Tropomyosin; Actin; Smooth muscle cell
Notes on components:
- Ryr1: "RyR" in source
- Ryr2: "RyR" in source
- Ryr3: "RyR" in source
- Tpm1: "TM" in source
- Tpm3: "TM" in source
- Tpm2: "TM" in source
- Tpm4: "TM" in source
- Acta1: "A" in source
- Actc1: "A" in source
- Actg1: "A" in source
- Acta2: "A" in source
- Actb: "A" in source
- Actg2: "A" in source
- Myh1: "M" in source
- Myh3: "M" in source
- MYH16: "M" in source
- Myh7: "M" in source
- MYH2: "M" in source
- MYH4: "M" in source
- Myh6: "M" in source
- Myh8: "M" in source
- Myh13: "M" in source
- Myl1: "M" in source
- Myl3: "M" in source
- Myl2: "M" in source
- Mylpf: "M" in source
- Myh11: "M" in source
- Myl9: "M" in source
- Myl6: "M" in source
References:
- Kumar VHS et al. (2019) Caffeine and Clinical Outcomes in Premature Neonates. Children (Basel). PMID 31653108